Vitamin B6 metabolism - Kangiella geojedonensis
KEGG pathway kge00750
Organism: Kangiella geojedonensis (Prokaryotes > Bacteria > other Gammaproteobacteria > Kangiella)
Genes are placed on KEGG's reference pathway by orthology. The organism may not use every step.
Class: Metabolism > Metabolism of cofactors and vitamins

Pyridoxal phosphate biosynthesis, erythrose-4P => pyridoxal-P (module M00124, partly present)
Step 1: D-Erythrose 4-phosphate <=> 4-Phospho-D-erythronate. Reaction R01825. No gene is listed for this step.
Step 2: 4-Phospho-D-erythronate <=> 2-Oxo-3-hydroxy-4-phosphobutanoate. 4-Phospho-D-erythronate + NAD+ <=> 2-Oxo-3-hydroxy-4-phosphobutanoate + NADH + H+ (R04210, EC 1.1.1.290). Catalysed by erythronate-4-phosphate dehydrogenase: TQ33_0790.
Step 3: 2-Oxo-3-hydroxy-4-phosphobutanoate <=> O-Phospho-4-hydroxy-L-threonine. O-Phospho-4-hydroxy-L-threonine + 2-Oxoglutarate <=> 2-Oxo-3-hydroxy-4-phosphobutanoate + L-Glutamate (R05085, EC 2.6.1.52). Catalysed by phosphoserine aminotransferase: TQ33_1431.
Step 4: O-Phospho-4-hydroxy-L-threonine => 2-Amino-3-oxo-4-phosphonooxybutyrate. O-Phospho-4-hydroxy-L-threonine + NAD+ <=> 2-Amino-3-oxo-4-phosphonooxybutyrate + NADH + H+ (R05681, EC 1.1.1.262). Catalysed by 4-hydroxythreonine-4-phosphate dehydrogenase: TQ33_0380.
Step 5: 2-Amino-3-oxo-4-phosphonooxybutyrate => 3-Amino-2-oxopropyl phosphate. 2-Amino-3-oxo-4-phosphonooxybutyrate <=> 3-Amino-2-oxopropyl phosphate + CO2 (R07406, EC 1.1.1.262). Catalysed by 4-hydroxythreonine-4-phosphate dehydrogenase: TQ33_0380.
Step 6: 3-Amino-2-oxopropyl phosphate => Pyridoxine phosphate. 3-Amino-2-oxopropyl phosphate + 1-Deoxy-D-xylulose 5-phosphate <=> Pyridoxine phosphate + Orthophosphate + 2 H2O (R05838, EC 2.6.99.2). Catalysed by pyridoxine 5-phosphate synthase: TQ33_1623.
Step 7: Pyridoxine phosphate => Pyridoxal phosphate. Reaction R00278. No gene is listed for this step.

Further reactions
  O-Phospho-4-hydroxy-L-threonine => 4-Hydroxy-L-threonine. O-Phospho-4-hydroxy-L-threonine + H2O <=> 4-Hydroxy-L-threonine + Orthophosphate (R05086, EC 4.2.3.1). Catalysed by threonine synthase: TQ33_1821.
